Target: L3MBTL3
Organism: Homo sapiens
Evidence: text mining, prediction, high-throughput screens or automatic expansion of pathway diagrams; not curated as such by hand
Identifier: Q96JM7
Protein name: Lethal(3)malignant brain tumor-like protein 3

Text-mined or predicted regulation:
- E2F4 (Transcription factor E2F4) regulates transcription of L3MBTL3 [HTRIdb, PAZAR, DoRothEA confidence D; PMID 17531812]
- Transcription factors without a cited paper, each regulates transcription of L3MBTL3: CEBPA, CTCF, EGR1, ESR1, FOXA1, GATA2, HNF4A, STAT1 [PAZAR, DoRothEA confidence D]; CXXC4, RARA [ReMap, DoRothEA confidence D]; KMT2A [ARACNe-GTEx, ReMap, DoRothEA confidence C]